Organism: Bordetella trematum. Proteins placed by automatic annotation (unreviewed entries).

Sub-pathway: 1-deoxy-D-xylulose 5-phosphate from D-glyceraldehyde 3-phosphate and pyruvate
Step 1 of 1: 1-deoxy-D-xylulose-5-phosphate synthase (EC 2.2.1.7). Genes: dxs (SAMEA3906487_03736, A0A157ST49)
  D-glyceraldehyde 3-phosphate + pyruvate + H(+) = 1-deoxy-D-xylulose 5-phosphate + CO2 [RHEA:12605]

Pathway: 1-deoxy-D-xylulose 5-phosphate biosynthesis (metabolic intermediate biosynthesis) in Bordetella trematum.
